EMBL GEMs Clostridium cavendishii DSM 21758: genome-scale metabolic model of Clostridium cavendishii DSM 21758
Built automatically with CarveMe from the RefSeq genome (Machado et al. 2018, PMID 30192979).

The model has 1429 reactions, 1062 metabolites and 704 genes. Metabolites by compartment: cytosol 739, extracellular space 165, periplasm 158.
The model file names no subsystems; reactions are grouped by the subsystem or pathway that their identifiers have in BiGG, VMH, KEGG or MetaCyc, so a group may be only a fragment of its pathway.

Subsystems (reactions, genes):
- Exchange and demand reactions: 165, 0
- Cell Envelope Biosynthesis: 110, 45
- Nucleotide Salvage Pathway: 105, 58
- Glycerophospholipid metabolism: 102, 14
- Transport, Inner Membrane: 95, 36
- Cofactor and Prosthetic Group Biosynthesis: 82, 77
- Transport: 79, 89
- Alternate Carbon Metabolism: 72, 77
- Transport, Outer Membrane Porin: 67, 3
- Membrane Lipid Metabolism: 46, 15
- Transport, extracellular: 34, 20
- Arginine and proline metabolism: 23, 22
- Tyrosine, Tryptophan, and Phenylalanine Metabolism: 23, 29
- Inorganic Ion Transport and Metabolism: 23, 11
- Purine and Pyrimidine Biosynthesis: 20, 20
- Methionine Metabolism: 20, 16
- Murein Recycling: 18, 11
- Glycolysis / Gluconeogenesis: 18, 27
- Valine, leucine, and isoleucine metabolism: 15, 12
- Reactions with no subsystem: 14, 15
- Cysteine Metabolism: 13, 16
- Threonine and Lysine Metabolism: 12, 18
- Pentose phosphate pathway: 11, 11
- Amino Acid Metabolism: 10, 9
- Pyruvate metabolism: 10, 15
- Histidine metabolism: 10, 14
- Folate Metabolism: 10, 6
- Membrane Metabolism: 9, 4
- Transport, Outer Membrane: 8, 3
- Murein Biosynthesis: 8, 5
- Alanine and Aspartate Metabolism: 8, 13
- Glycine and Serine Metabolism: 8, 13
- Citric Acid Cycle: 7, 5
- Energy Metabolism: 7, 10
- Aromatic Compounds Degradation, B Ketoadipate pathway: 6, 1
- Amino acids and related molecules: 6, 5
- Nitrogen metabolism: 6, 5
- Oxidative Phosphorylation: 6, 7
- Nucleotides and nucleic acids: 5, 1
- Galactose metabolism: 5, 2
- Lipids: 5, 2
- Carbohydrates and related molecules: 5, 4
- Pyrimidine metabolism: 5, 5
- 4 hydroxyphenylacetate catabolism: 4, 2
- Sulfur metabolism: 4, 1
- Aromatic Compound degradation: 4, 1
- Butanoate metabolism: 4, 5
- Glutamate metabolism: 4, 6
- Anaplerotic Reactions: 4, 3
- NAD Metabolism: 4, 6
- Aromatic Acid Breakdown: 3, 2
- Tyrosine metabolism: 3, 1
- Riboflavin metabolism: 3, 3
- Lysine biosynthesis: 3, 2
- Nucleotide Metabolism: 3, 3
- Glycerolipid metabolism: 3, 3
- Starch and sucrose metabolism: 3, 3
- Valine, leucine and isoleucine degradation: 3, 1
- Fatty Acid Metabolism: 3, 0
- Glyoxylate and dicarboxylate metabolism: 3, 3
- Central Metabolism: 3, 3
- Fatty Acid Degradation: 2, 2
- Tryptophan metabolism: 2, 3
- Alanine, aspartate and glutamate metabolism: 2, 2
- Alternate Carbon and Nitrogen source, Amines and Polyamines Metabolism: 2, 1
- Other Amino Acid Metabolism: 2, 2
- cyanophycin metabolism: 2, 2
- Folate biosynthesis: 2, 2
- Fructose and mannose metabolism: 2, 3
- Methylglyoxal Metabolism: 2, 3
- Biomass and maintenance functions: 2, 4
- Pentose and glucuronate interconversions: 2, 1
- Benzoate degradation: 1, 1
- Urea cycle and metabolism of amino groups: 1, 1
- Vitamins & Cofactor Biosynthesis: 1, 2
- Vitamins and Cofactor Biosynthesis: 1, 1
- Thiamine metabolism: 1, 1
- IMP Biosynthesis: 1, 1
- 1 2 Propanediol Catabolism: 1, 1
- Phenylalanine, tyrosine and tryptophan biosynthesis: 1, 2
- ATP-driven transport: 1, 3
- Urea cycle/amino group metabolism: 1, 1
- Cellulose Metabolism: 1, 1
- Secondary transporters: 1, 0
- Pyrimidine catabolism: 1, 1
- Fatty acid synthesis: 1, 0
- Phosphate and sulfur: 1, 0
- Membrane bioenergetics: 1, 1
- Putative Transporters: 1, 1
- Glyoxylate Metabolism: 1, 2
- Calvin cycle/Pentose phosphate pathway: 1, 0
- Nitrite metabolism: 1, 1
- Photosynthesis: 1, 2
- Nicotinate and nicotinamide metabolism: 1, 1
- Purine metabolism: 1, 1
- Nitrate Reduction Pathway: 1, 0
- Propanoate metabolism: 1, 0
- Redox Metabolism: 1, 1
- Raffinose Metabolism: 1, 1
- Alternate Carbon source: 1, 1
- Glycogen and sucrose metabolism: 1, 0
- Oxidoreduction of electron transfer metabolites: 1, 1
- FUM transport: 1, 0
- SUC transport: 1, 0
- Cofactor and Prosthetic Group Metabolism: 1, 4
- Glycine, serine, alanine, and threonine metabolism: 1, 1
- Aminosugar metabolism: 1, 3

Biomass reaction Biomass reaction: 0.000215957 10-Formyltetrahydrofolate + 0.497466 L-Alanine + 0.000215957 S-Adenosyl-L-methionine + 0.286451 L-Arginine + 0.233442 L-Asparagine + 0.233442 L-Aspartate + 52.4155 ATP + 0.00504062 Calcium + 0.00504062 Chloride + 0.000557809 Coenzyme A + 9.68419e-05 Co2+ + 0.129292 CTP + 0.000686609 Cu2+ + 0.0886878 L-Cysteine + 0.0253397 DATP + 0.0261638 DCTP + 0.0261638 DGTP + 0.0253397 DTTP + 0.000215957 Flavin adenine dinucleotide oxidized + 0.00650293 Fe2+ + 0.00756142 Fe3+ + 0.254849 L-Glutamine + 0.254849 L-Glutamate + 0.59329 Glycine + 0.208303 GTP + 47.0666 H2O + 0.0917461 L-Histidine + 0.281354 L-Isoleucine + 0.189029 Potassium + 0.436303 L-Leucine + 0.332324 L-Lysine + 0.148832 L-Methionine + 0.00840103 Magnesium + 0.000215957 5,10-Methylenetetrahydrofolate + 0.000669178 Mn2+ + 9.68419e-05 Menaquinol 8 + 0.00177318 Nicotinamide adenine dinucleotide + 0.000432883 Nicotinamide adenine dinucleotide phosphate + 0.179414 L-Phenylalanine + 0.214074 L-Proline + 0.000215957 Pyridoxal 5'-phosphate + 0.000215957 Riboflavin + 0.208977 L-Serine + 0.004201 Sulfate + 0.000215957 5,6,7,8-Tetrahydrofolate + 0.000215957 Thiamine diphosphate + 0.245675 L-Threonine + 0.0550478 L-Tryptophan + 0.133541 L-Tyrosine + 0.0968419 Undecaprenyl-diphospho-N-acetylmuramoyl-(N-acetylglucosamine)-L-ala-D-glu-meso-2,6-diaminopimeloyl-D-ala-D-ala + 0.139553 UTP + 0.409798 L-Valine + 0.000330231 Zinc => 52.2462 ADP + 52.2462 H+ + 52.242 Phosphate + 0.749462 Diphosphate